A KEGG organism pathway
Organism: Terrisporobacter glycolicus (Prokaryotes > Bacteria > Clostridia > Terrisporobacter)
Derived from the reference map by orthology, which does not show that the pathway is active here.
Only part of this genome's gene assignments is listed here.

Reaction sequence 1:
(1) Uracil <=> 5,6-Dihydrouracil. 5,6-Dihydrouracil + NAD+ <=> Uracil + NADH + H+ (R00977, EC 1.3.1.1). Catalysed by dihydropyrimidine dehydrogenase (NAD+) subunit PreT: L0P85_06195; dihydropyrimidine dehydrogenase (NAD+) subunit PreA: preA (L0P85_06200).
(2) 5,6-Dihydrouracil <=> 3-Ureidopropionate. 5,6-Dihydrouracil + H2O <=> 3-Ureidopropionate (R02269, EC 3.5.2.2). Catalysed by dihydropyrimidinase: hydA (L0P85_06175).
(3) 3-Ureidopropionate <=> beta-Alanine. 3-Ureidopropionate + H2O <=> beta-Alanine + CO2 + Ammonia (R00905, EC 3.5.1.6). Catalysed by beta-ureidopropionase / N-carbamoyl-L-amino-acid hydrolase: L0P85_06180.
(4) New starting compound: Thymine => (R)-5,6-Dihydrothymine. (R)-5,6-Dihydrothymine + NAD+ <=> Thymine + NADH + H+ (R11026, EC 1.3.1.1). Catalysed by dihydropyrimidine dehydrogenase (NAD+) subunit PreT: L0P85_06195; dihydropyrimidine dehydrogenase (NAD+) subunit PreA: preA.
(5) (R)-5,6-Dihydrothymine => (R)-3-Ureidoisobutyrate. (R)-5,6-Dihydrothymine + H2O <=> (R)-3-Ureidoisobutyrate (R03055, EC 3.5.2.2). Catalysed by dihydropyrimidinase: hydA.
(6) (R)-3-Ureidoisobutyrate => (R)-3-Amino-2-methylpropanoate. (R)-3-Ureidoisobutyrate + H2O <=> (R)-3-Amino-2-methylpropanoate + CO2 + Ammonia (R04666, EC 3.5.1.6). Catalysed by beta-ureidopropionase / N-carbamoyl-L-amino-acid hydrolase: L0P85_06180.

Further reactions:
- Propanoyl-CoA <=> Propenoyl-CoA. Electron-transferring flavoprotein + Propanoyl-CoA <=> Reduced electron-transferring flavoprotein + Propenoyl-CoA (R04432, EC 1.3.8.1). Catalysed by butyryl-CoA dehydrogenase: L0P85_01270.
- beta-Alanine <=> 3-Oxopropanoate. beta-Alanine + 2-Oxoglutarate <=> 3-Oxopropanoate + L-Glutamate (R00908, EC 2.6.1.19). Catalysed by 4-aminobutyrate aminotransferase: L0P85_12305.

Name of this pathway: beta-Alanine metabolism - Terrisporobacter glycolicus
KEGG pathway tgc00410
Class: Metabolism > Metabolism of other amino acids

Modules complete in this genome:
- Pyrimidine degradation, uracil => beta-alanine, thymine => 3-aminoisobutanoate (M00046)
